One subsystem of EMBL GEMs Mycobacterium kubicae CIP 106428, a genome-scale metabolic model of Mycobacterium kubicae CIP 106428: 16 reactions and 21 genes.
The model file names no subsystems; reactions are grouped by the subsystem or pathway that their identifiers have in BiGG, VMH, KEGG or MetaCyc, so a group may be only a fragment of its pathway.

1. Oxoglutarate dehydrogenase (dihydrolipoamide S-succinyltransferase), EC 2.3.1.61
   CoA + S Succinyldihydrolipoamide => Succinyl-CoA + Dihydrolipoamide  (cytosol)
   Genes: WP_085074533.1

2. Succinyl-CoA synthetase (ADP-forming), EC 6.2.1.5
   ATP + CoA + Succinate <=> ADP + Phosphate + Succinyl-CoA  (cytosol)
   Genes: WP_068157068.1 and WP_085073047.1

3. Fumarate reductase, EC 1.3.99.1
   2-Demethylmenaquinol 8 + Fumarate => 2-Demethylmenaquinone 8 + Succinate  (cytosol)
   Genes: (WP_068033476.1 and WP_068033622.1 and WP_068033971.1 and WP_082952374.1) or (WP_068033622.1 and WP_068033971.1 and WP_068159516.1 and WP_082952374.1) or (WP_068033622.1 and WP_068033971.1 and WP_082952374.1 and WP_085072758.1)

4. Fumarase, EC 4.2.1.2
   Fumarate + H2O <=> L-Malate  (cytosol)
   Genes: WP_068027582.1

5. Malate dehydrogenase, EC 1.1.1.37
   L-Malate + NAD+ <=> H+ + NADH + Oxaloacetate  (cytosol)
   Genes: WP_068028020.1 or WP_085072929.1

6. Citrate synthase, EC 2.3.3.3
   Acetyl-CoA + H2O + Oxaloacetate => Citrate + CoA + H+  (cytosol)
   Genes: WP_082952245.1 or WP_085075666.1

7. Aconitase, EC 4.2.1.3
   Citrate <=> Isocitrate  (cytosol)
   Genes: WP_085075798.1

8. Aconitase (half-reaction B, Isocitrate hydro-lyase), EC 4.2.1.3
   Cis-Aconitate + H2O <=> Isocitrate  (cytosol)
   Genes: WP_085075186.1

9. Isocitrate dehydrogenase (NADP), EC 1.1.1.42
   Isocitrate + NADP+ <=> 2-Oxoglutarate + CO2 + NADPH  (cytosol)
   Genes: WP_085073814.1

10. 2 oxoglutarate decarboxylase, EC 4.1.1.71
   2-Oxoglutarate + H+ => CO2 + Succinic semialdehyde  (cytosol)
   Genes: WP_085073612.1

11. Aconitase (half-reaction A, Citrate hydro-lyase), EC 4.2.1.3
   Citrate <=> Cis-Aconitate + H2O  (cytosol)
   Genes: WP_085075186.1

12. Citrate lyase, EC 4.1.3.6
   Citrate => Acetate + Oxaloacetate  (cytosol)
   Genes: WP_085074751.1

13. Malate dehydrogenase (ubiquinone 8 as acceptor)
   L-Malate + Ubiquinone-8 => Oxaloacetate + Ubiquinol-8  (cytosol)
   Genes: WP_085074480.1

14. Malate dehydrogenase (menaquinone 8 as acceptor)
   L-Malate + Menaquinone 8 => Menaquinol 8 + Oxaloacetate  (cytosol)
   Genes: WP_085074480.1

15. Fumarate reductase
   Fumarate + Menaquinol 8 => Menaquinone 8 + Succinate  (cytosol)
   Genes: (WP_068033476.1 and WP_068033622.1 and WP_068033971.1 and WP_082952374.1) or (WP_068033622.1 and WP_068033971.1 and WP_068159516.1 and WP_082952374.1) or (WP_068033622.1 and WP_068033971.1 and WP_082952374.1 and WP_085072758.1)

16. Succinate dehydrogenase, EC 1.3.5.1
   FADH2 + Fumarate => FAD + Succinate  (cytosol)
   Genes: WP_085073758.1 or (WP_068033476.1 and WP_068033622.1 and WP_068033971.1 and WP_082952374.1) or (WP_068033622.1 and WP_068033971.1 and WP_068159516.1 and WP_082952374.1) or (WP_068033622.1 and WP_068033971.1 and WP_082952374.1 and WP_085072758.1)

Subsystem: Citric Acid Cycle